Tetrahydrofolate interconversion in Exophiala spinifera

Class: One-carbon metabolism. Proteins placed by automatic annotation (unreviewed entries).

Member: glycine hydroxymethyltransferase (EC 2.1.2.1). Genes: PV08_11230 (A0A0D2AU43), PV08_10309 (A0A0D2AXA2)
  (6R)-5,10-methylene-5,6,7,8-tetrahydrofolate + glycine + H2O = (6S)-5,6,7,8-tetrahydrofolate + L-serine [RHEA:15481]
Member: formate--tetrahydrofolate ligase (EC 6.3.4.3). Genes: PV08_10545 (A0A0D2AXR6)
  (6S)-5,6,7,8-tetrahydrofolate + formate + ATP = (6R)-10-formyltetrahydrofolate + ADP + phosphate [RHEA:20221]
Other members. Genes: PV08_02494 (A0A0D1YSH3), PV08_00186 (A0A0D2BKY7)
